7-cyano-7-deazaguanine biosynthesis in Allorhizobium ampelinum S4

Class: Purine metabolism. Proteins placed by automatic annotation (unreviewed entries).

Member: 6-carboxytetrahydropterin synthase (EC 4.1.2.50). Genes: exsC (Avi_3717, B9JS45)
  7,8-dihydroneopterin 3'-triphosphate + H2O = 6-carboxy-5,6,7,8-tetrahydropterin + triphosphate + acetaldehyde + 2 H(+) [RHEA:27966]
Member: 7-carboxy-7-deazaguanine synthase (EC 4.3.99.3). Genes: exsD (Avi_3716, B9JS44)
  6-carboxy-5,6,7,8-tetrahydropterin + H(+) = 7-carboxy-7-carbaguanine + NH4(+) [RHEA:27974]
